L-isoleucine biosynthesis in Maridesulfovibrio gilichinskyi

Class: Amino-acid biosynthesis. Proteins placed by automatic annotation (unreviewed entries).

Sub-pathway: 2-oxobutanoate from pyruvate
Step 1 of 3: (R)-citramalate synthase (EC 2.3.3.21). Genes: SAMN06295933_0688 (A0A1X7CD61)
  pyruvate + acetyl-CoA + H2O = (3R)-citramalate + CoA + H(+) [RHEA:19045]

Sub-pathway: L-isoleucine from 2-oxobutanoate
Step 1 of 4: acetolactate synthase (EC 2.2.1.6). Genes: SAMN06295933_0420 (A0A1X7C6K1), SAMN06295933_0419 (A0A1X7C6N7), SAMN06295933_0540 (A0A1X7C994), SAMN06295933_0539 (A0A1X7C9C0), SAMN06295933_1379 (A0A1X7CXM2)
  2 pyruvate + H(+) = (2S)-2-acetolactate + CO2 [RHEA:25249]
Step 2 of 4: ketol-acid reductoisomerase (NADP(+)) (EC 1.1.1.86); ketol-acid reductoisomerase [NAD(P)(+)] (EC 1.1.1.383). Genes: ilvC (SAMN06295933_0421, A0A1X7C7H8)
  (2R)-2,3-dihydroxy-3-methylbutanoate + NADP(+) = (2S)-2-acetolactate + NADPH + H(+) [RHEA:22068]
  (2R,3R)-2,3-dihydroxy-3-methylpentanoate + NADP(+) = (S)-2-ethyl-2-hydroxy-3-oxobutanoate + NADPH + H(+) [RHEA:13493]
Step 3 of 4: dihydroxy-acid dehydratase (EC 4.2.1.9). Genes: ilvD (SAMN06295933_2379, A0A1X7DYW0)
  (2R,3R)-2,3-dihydroxy-3-methylpentanoate = (S)-3-methyl-2-oxopentanoate + H2O [RHEA:27694]
  (2R)-2,3-dihydroxy-3-methylbutanoate = 3-methyl-2-oxobutanoate + H2O [RHEA:24809]
Step 4 of 4: branched-chain-amino-acid transaminase (EC 2.6.1.42). Genes: ilvE (SAMN06295933_0382, A0A1X7C5N6)
  L-isoleucine + 2-oxoglutarate = (S)-3-methyl-2-oxopentanoate + L-glutamate [RHEA:24801]
  L-leucine + 2-oxoglutarate = 4-methyl-2-oxopentanoate + L-glutamate [RHEA:18321]
  L-valine + 2-oxoglutarate = 3-methyl-2-oxobutanoate + L-glutamate [RHEA:24813]
